EMBL GEMs Roseovarius nanhaiticus DSM 29590: Folate Metabolism
Organism: Roseovarius nanhaiticus DSM 29590
13 reactions and 11 genes.
The model file names no subsystems; reactions are grouped by the subsystem or pathway that their identifiers have in BiGG, VMH, KEGG or MetaCyc, so a group may be only a fragment of its pathway.

1. Formate-tetrahydrofolate ligase, EC 6.3.4.3
   ATP + Formate + 5,6,7,8-Tetrahydrofolate → 10-Formyltetrahydrofolate + ADP + Phosphate  (cytosol)
   Genes: WP_076530874.1

2. Methenyltetrahydrofolate cyclohydrolase, EC 3.5.4.9
   H2O + 5,10-Methenyltetrahydrofolate ⇌ 10-Formyltetrahydrofolate + H+  (cytosol)
   Genes: WP_076530874.1 or WP_076530876.1

3. Glycolaldehyde dehydrogenase, EC 1.2.1.21
   Glycolaldehyde + H2O + Nicotinamide adenine dinucleotide → Glycolate + 2 H+ + Nicotinamide adenine dinucleotide - reduced  (cytosol)
   Genes: WP_076534792.1

4. 2-amino-4-hydroxy-6-hydroxymethyldihydropteridine diphosphokinase
   ATP + 2 Amino 4 hydroxy 6 hydroxymethyl 7 8 dihydropteridine → AMP + H+ + 2 Amino 4 hydroxy 6 hydroxymethyl 7 8 dihydropteridine diphosphate  (cytosol)
   Genes: WP_076532191.1

5. Dihydropteroate synthase, EC 2.5.1.15
   4-Aminobenzoate + 2 Amino 4 hydroxy 6 hydroxymethyl 7 8 dihydropteridine diphosphate → Dihydropteroate + Diphosphate  (cytosol)
   Genes: WP_076532191.1 or WP_076533306.1

6. Methylenetetrahydrofolate dehydrogenase (NADP), EC 1.5.1.5
   5,10-Methylenetetrahydrofolate + Nicotinamide adenine dinucleotide phosphate ⇌ 5,10-Methenyltetrahydrofolate + Nicotinamide adenine dinucleotide phosphate - reduced  (cytosol)
   Genes: WP_076530876.1

7. Tetrahydrofolate aminomethyltransferase, EC 2.1.2.10
   H2O + 5,10-Methenyltetrahydrofolate → 5-Formyltetrahydrofolate + H+  (cytosol)
   Genes: WP_076531807.1

8. Aminomethyltransferase, EC 2.1.2.10
   5-Formyltetrahydrofolate + H+ → H2O + 5,10-Methenyltetrahydrofolate  (cytosol)
   Genes: WP_076531122.1 or WP_076535033.1

9. 5 formethyltetrahydrofolate cyclo ligase, EC 6.3.3.2
   5-Formyltetrahydrofolate + ATP → ADP + 5,10-Methenyltetrahydrofolate + Phosphate  (cytosol)
   Genes: WP_076535033.1

10. Methylenetetrahydrofolate dehydrogenase  NAD, EC 1.5.1.15
   5,10-Methylenetetrahydrofolate + Nicotinamide adenine dinucleotide → 5,10-Methenyltetrahydrofolate + Nicotinamide adenine dinucleotide - reduced  (cytosol)
   Genes: WP_076534221.1

11. 5,10-methylenetetrahydrofolate reductase (NADH), EC 1.5.1.20
   2 H+ + 5,10-Methylenetetrahydrofolate + Nicotinamide adenine dinucleotide - reduced → 5-Methyltetrahydrofolate + Nicotinamide adenine dinucleotide  (cytosol)
   Genes: WP_076531410.1

12. 5,10-methylenetetrahydrofolate reductase (NADH), EC 1.5.1.20
   H+ + 5,10-Methylenetetrahydrofolate + Nicotinamide adenine dinucleotide - reduced → 5-Methyltetrahydrofolate + Nicotinamide adenine dinucleotide  (cytosol)
   Genes: WP_076531410.1

13. 5 10 methylenetetrahydrofolatereductase  NADPH, EC 1.5.1.20
   2 H+ + 5,10-Methylenetetrahydrofolate + Nicotinamide adenine dinucleotide phosphate - reduced → 5-Methyltetrahydrofolate + Nicotinamide adenine dinucleotide phosphate  (cytosol)
   Genes: WP_076531126.1

Genes: WP_076532191.1, WP_076533306.1, WP_076531122.1, WP_076535033.1, WP_076530874.1, WP_076534792.1, WP_076530876.1, WP_076534221.1, WP_076531410.1, WP_076531126.1, WP_076531807.1